Cationic antimicrobial peptide (CAMP) resistance - Natrinema halophilum
KEGG pathway haly01503
Organism: Natrinema halophilum (Prokaryotes > Archaea > Methanobacteriota > Natrinema)
The steps and any description are KEGG's general ones. This genome's genes are matched to them by orthology.
Class: Human Diseases > Drug resistance: antimicrobial

## Genes
* HYG82_04545: trypsin-like peptidase domain-containing protein [K04771; EC 3.4.21.107]
* HYG82_15455: peptidylprolyl isomerase [K03767; EC 5.2.1.8]
